Organism: Liquorilactobacillus aquaticus DSM 21051. Proteins placed by automatic annotation (unreviewed entries).

Sub-pathway: (S)-malate from fumarate
Step 1 of 1: fumarate hydratase (EC 4.2.1.2). Genes: fumC (FC19_GL001896, A0A0R2D0M9)
  (S)-malate = fumarate + H2O [RHEA:12460]

Sub-pathway: isocitrate from oxaloacetate
Step 1 of 2: citrate synthase (unknown stereospecificity) (EC 2.3.3.16); citrate (Si)-synthase (EC 2.3.3.1). Genes: FC19_GL000485 (A0A0R2CYC6)
  oxaloacetate + acetyl-CoA + H2O = citrate + CoA + H(+) [RHEA:16845]
Step 2 of 2: aconitate hydratase (EC 4.2.1.3). Genes: FC19_GL000486 (A0A0R2CY88)
  citrate = D-threo-isocitrate [RHEA:10336]

Pathway: tricarboxylic acid cycle (carbohydrate metabolism) in Liquorilactobacillus aquaticus DSM 21051.
